A KEGG organism pathway
Organism: Natronosalvus halobius (Prokaryotes > Archaea > Methanobacteriota > Natronosalvus)
The steps and any description are KEGG's general ones. This genome's genes are matched to them by orthology.

## Reaction sequence 1
1. Tetrahydrofolate <=> 5,10-Methylenetetrahydrofolate. 5,10-Methylenetetrahydrofolate + Glycine + H2O <=> Tetrahydrofolate + L-Serine (R00945, EC 2.1.2.1). Catalysed by glycine hydroxymethyltransferase: NGM15_04755.
2. 5,10-Methylenetetrahydrofolate <=> 5,10-Methenyltetrahydrofolate. 5,10-Methylenetetrahydrofolate + NADP+ <=> 5,10-Methenyltetrahydrofolate + NADPH (R01220, EC 1.5.1.5). Catalysed by methylenetetrahydrofolate dehydrogenase (NADP+) / methenyltetrahydrofolate cyclohydrolase: NGM15_03365.
3. 5,10-Methenyltetrahydrofolate <=> 10-Formyltetrahydrofolate. 5,10-Methenyltetrahydrofolate + H2O <=> 10-Formyltetrahydrofolate + H+ (R01655, EC 3.5.4.9). Catalysed by methylenetetrahydrofolate dehydrogenase (NADP+) / methenyltetrahydrofolate cyclohydrolase: NGM15_03365.
4. 10-Formyltetrahydrofolate <=> Tetrahydrofolate. Tetrahydrofolate + Formate + ATP <=> ADP + Orthophosphate + 10-Formyltetrahydrofolate (R00943, EC 6.3.4.3). Catalysed by formate--tetrahydrofolate ligase: NGM15_07090.

## Further reactions
* Tetrahydrofolate <=> 5,10-Methylenetetrahydrofolate. [Protein]-S8-aminomethyldihydrolipoyllysine + Tetrahydrofolate <=> Dihydrolipoylprotein + 5,10-Methylenetetrahydrofolate + Ammonia (R04125, EC 2.1.2.10). Catalysed by glycine cleavage system T protein (aminomethyltransferase): gcvT (NGM15_03070), NGM15_11735.
* 5,10-Methylenetetrahydrofolate <=> Dihydrofolate. dUMP + 5,10-Methylenetetrahydrofolate <=> Dihydrofolate + dTMP (R02101, EC 2.1.1.45). Catalysed by thymidylate synthase: thyA (NGM15_05345).
* Dihydrofolate <=> Tetrahydrofolate. Tetrahydrofolate + NAD+ <=> Dihydrofolate + NADH + H+ (R00936, EC 1.5.1.3). Catalysed by dihydrofolate reductase: NGM15_05350.
* Dihydrofolate <=> Tetrahydrofolate. Tetrahydrofolate + NADP+ <=> Dihydrofolate + NADPH + H+ (R00939, EC 1.5.1.3). Catalysed by dihydrofolate reductase: NGM15_05350.
* 5,10-Methenyltetrahydrofolate => Folinic acid. Folinic acid <=> 5,10-Methenyltetrahydrofolate + H2O (R02300, EC 2.1.2.10). Catalysed by glycine cleavage system T protein (aminomethyltransferase): gcvT, NGM15_11735.
* Folinic acid => 5,10-Methenyltetrahydrofolate. ATP + Folinic acid + H+ <=> ADP + Orthophosphate + 5,10-Methenyltetrahydrofolate (R02301, EC 6.3.3.2). Catalysed by 5-formyltetrahydrofolate cyclo-ligase: NGM15_11385.
* 5,10-Methenyltetrahydrofolate => Tetrahydrofolate. 5'-Phosphoribosylglycinamide + 5,10-Methenyltetrahydrofolate + H2O <=> 5'-Phosphoribosyl-N-formylglycinamide + Tetrahydrofolate (R04326, EC 2.1.2.2). Catalysed by phosphoribosylglycinamide/phosphoribosylaminoimidazolecarboxamide formyltransferase: purH (NGM15_11150).
* 10-Formyltetrahydrofolate => Tetrahydrofolate. 10-Formyltetrahydrofolate + H2O <=> Formate + Tetrahydrofolate (R00944, EC 3.5.1.10). Catalysed by formyltetrahydrofolate deformylase: NGM15_14535.
* 10-Formyltetrahydrofolate <=> Tetrahydrofolate. 10-Formyltetrahydrofolate + 5'-Phosphoribosylglycinamide <=> Tetrahydrofolate + 5'-Phosphoribosyl-N-formylglycinamide (R04325, EC 2.1.2.2). Catalysed by phosphoribosylglycinamide/phosphoribosylaminoimidazolecarboxamide formyltransferase: purH.
* 10-Formyltetrahydrofolate <=> Tetrahydrofolate. 10-Formyltetrahydrofolate + 1-(5'-Phosphoribosyl)-5-amino-4-imidazolecarboxamide <=> Tetrahydrofolate + 1-(5'-Phosphoribosyl)-5-formamido-4-imidazolecarboxamide (R04560, EC 2.1.2.3). Catalysed by phosphoribosylglycinamide/phosphoribosylaminoimidazolecarboxamide formyltransferase: purH.
* Folate => Tetrahydrofolate. Tetrahydrofolate + 2 NAD+ <=> Folate + 2 NADH + 2 H+ (R00937, EC 1.5.1.3). Catalysed by dihydrofolate reductase: NGM15_05350.
* Folate => Tetrahydrofolate. Tetrahydrofolate + 2 NADP+ <=> Folate + 2 NADPH + 2 H+ (R00940, EC 1.5.1.3). Catalysed by dihydrofolate reductase: NGM15_05350.
* Folate <=> Dihydrofolate. Dihydrofolate + NAD+ <=> Folate + NADH + H+ (R02235, EC 1.5.1.3). Catalysed by dihydrofolate reductase: NGM15_05350.
* Folate <=> Dihydrofolate. Dihydrofolate + NADP+ <=> Folate + NADPH + H+ (R02236, EC 1.5.1.3). Catalysed by dihydrofolate reductase: NGM15_05350.

The pathway described above: One carbon pool by folate - Natronosalvus halobius
KEGG pathway halv00670
Class: Metabolism > Metabolism of cofactors and vitamins

## Modules complete in this genome
* C1-unit interconversion, prokaryotes (M00140)
* Glycine cleavage system (M00621)
